NAD(+) biosynthesis in Companilactobacillus allii

Class: Cofactor biosynthesis. Proteins placed by automatic annotation (unreviewed entries).

Sub-pathway: nicotinate D-ribonucleotide from nicotinate
Step 1 of 1: nicotinate phosphoribosyltransferase (EC 6.3.4.21). Genes: BTM29_05840 (A0A1P8Q2Q3)
  5-phospho-alpha-D-ribose 1-diphosphate + nicotinate + ATP + H2O = nicotinate beta-D-ribonucleotide + ADP + phosphate + diphosphate [RHEA:36163]

Sub-pathway: deamido-NAD(+) from nicotinate D-ribonucleotide
Step 1 of 1: nicotinate-nucleotide adenylyltransferase (EC 2.7.7.18). Genes: nadD (BTM29_08255, A0A1P8Q3X1)
  nicotinate beta-D-ribonucleotide + ATP + H(+) = deamido-NAD(+) + diphosphate [RHEA:22860]

Sub-pathway: NAD(+) from deamido-NAD(+) (ammonia route)
Step 1 of 1: NAD(+) synthase (EC 6.3.1.5). Genes: nadE (BTM29_05845, A0A1P8Q2L1)
  deamido-NAD(+) + NH4(+) + ATP = AMP + diphosphate + NAD(+) + H(+) [RHEA:21188]
